Organism: Glycine max
Source: MapMan bin assignment (PLAZA 5.0)

Large subunit delta (2):
LOC100815221, LOC100783052

Large subunit beta (2):
LOC100802718 LOC100806345

Medium subunit mu (3):
- LOC100799191 (AP-3 complex subunit mu-1-like)
- LOC100791605 (AP-3 complex subunit mu)
- LOC100782926 (AP-3 complex subunit mu)

Small subunit sigma (2):
LOC100306517, LOC100781795

MapMan bin: Vesicle trafficking > post-Golgi trafficking > clathrin coated vesicle (CCV) machinery > AP-3 cargo adaptor complex
Identifier: 22.3.1.4
Parent bin: Vesicle trafficking > post-Golgi trafficking > clathrin coated vesicle (CCV) machinery
Child terms with annotated genes: Vesicle trafficking > post-Golgi trafficking > clathrin coated vesicle (CCV) machinery > AP-3 cargo adaptor complex > large subunit delta (AP3D) (2); Vesicle trafficking > post-Golgi trafficking > clathrin coated vesicle (CCV) machinery > AP-3 cargo adaptor complex > large subunit beta (AP3B) (2); Vesicle trafficking > post-Golgi trafficking > clathrin coated vesicle (CCV) machinery > AP-3 cargo adaptor complex > medium subunit mu (AP3M) (3); Vesicle trafficking > post-Golgi trafficking > clathrin coated vesicle (CCV) machinery > AP-3 cargo adaptor complex > small subunit sigma (AP3S) (2)
